One subsystem of 38290.32 (emmamglass/ProbioticsAndWomensHealth), a genome-scale metabolic model of Corynebacterium macginleyi: 5 reactions and 5 genes.
The model file names no subsystems; reactions are grouped by the subsystem or pathway that their identifiers have in BiGG, VMH, KEGG or MetaCyc, so a group may be only a fragment of its pathway.
The model names genes by KEGG entries, such as cmr:Cycma_0383. These are probably homologs, not this organism's own genes.

1. 2-Dehydro-3-Deoxy-D-Pentonate Glycolaldehyde-Lyase (Pyruvate-Forming), EC 4.1.2.28
   2-Dehydro-3-deoxy-D-xylonate <-> Glycolaldehyde + Pyruvate  (cytosol)
   Genes: cmr:Cycma_0383

2. L-ribulose-5-phosphate 4-epimerase, EC 5.1.3.4
   L-ribulose-5-phosphate <-> D-Xylulose5-phosphate  (cytosol)
   Genes: cdp:CD241_0143

3. GALU, EC 2.7.7.9
   UTP + Glucose-1-phosphate <-> PPi + UDP-glucose  (cytosol)
   Genes: car:cauri_0833

4. 2,5-dioxopentanoate:NADP+ 5-oxidoreductase, EC 1.2.1.26, 1.2.1.3
   2,5-Dioxopentanoate + H2O + NADP <-> NADPH + 2-Oxoglutarate + 2 H+  (cytosol)
   Genes: sld:T261_0279

5. D-Altronate:NAD+ 3-oxidoreductase, EC 1.1.1.58
   D-Altronate + NAD <-> D-Tagaturonate + NADH + H+  (cytosol)
   Genes: sbu:SpiBuddy_3010

Genes: cmr:Cycma_0383, cdp:CD241_0143, car:cauri_0833, sld:T261_0279, sbu:SpiBuddy_3010

Subsystem: Pentose and glucuronate interconversions